# Alanine, aspartate and glutamate metabolism - Punctularia strigosozonata
KEGG pathway psq00250
Organism: Punctularia strigosozonata (Eukaryotes > Fungi > Basidiomycetes > Agaricomycetes)
The steps and any description are KEGG's general ones. This genome's genes are matched to them by orthology.
Class: Metabolism > Amino acid metabolism

## GABA (gamma-Aminobutyrate) shunt (module M00027, complete in this genome)
Step 1: L-Glutamate => 4-Aminobutanoate. L-Glutamate <=> 4-Aminobutanoate + CO2 (R00261, EC 4.1.1.15). Catalysed by glutamate decarboxylase: PUNSTDRAFT_95460.
Step 2: 4-Aminobutanoate <=> Succinate semialdehyde. 4-Aminobutanoate + 2-Oxoglutarate <=> Succinate semialdehyde + L-Glutamate (R01648, EC 2.6.1.19). Catalysed by 4-aminobutyrate aminotransferase: PUNSTDRAFT_61901.
Step 3: Succinate semialdehyde => Succinate. Succinate semialdehyde + NAD+ + H2O <=> Succinate + NADH + H+ (R00713, EC 1.2.1.16). Catalysed by succinate-semialdehyde dehydrogenase / glutarate-semialdehyde dehydrogenase: PUNSTDRAFT_133025. Alternatively: Succinate semialdehyde + NADP+ + H2O <=> Succinate + NADPH + H+ (R00714, EC 1.2.1.16, 1.2.1.79). Catalysed by succinate-semialdehyde dehydrogenase / glutarate-semialdehyde dehydrogenase: PUNSTDRAFT_133025.

## Further reactions
L-Glutamate <=> Ammonia + 2-Oxoglutarate. L-Glutamate + NAD+ + H2O <=> 2-Oxoglutarate + Ammonia + NADH + H+ (R00243, EC 1.4.1.2). Catalysed by glutamate dehydrogenase: PUNSTDRAFT_49580.
L-Glutamine + 2-Oxoglutarate => L-Glutamate. 2 L-Glutamate + NAD+ <=> L-Glutamine + 2-Oxoglutarate + NADH + H+ (R00093, EC 1.4.1.14). Catalysed by glutamate synthase (NADH): PUNSTDRAFT_144302.
L-Glutamate <=> Ammonia + 2-Oxoglutarate. L-Glutamate + NADP+ + H2O <=> 2-Oxoglutarate + Ammonia + NADPH + H+ (R00248, EC 1.4.1.4). Catalysed by glutamate dehydrogenase (NADP+): PUNSTDRAFT_52105.
L-Glutamate => L-Glutamine. ATP + L-Glutamate + Ammonia <=> ADP + Orthophosphate + L-Glutamine (R00253, EC 6.3.1.2). Catalysed by glutamine synthetase: PUNSTDRAFT_119432, PUNSTDRAFT_135845.
L-Glutamine => Ammonia + L-Glutamate. L-Glutamine + H2O <=> L-Glutamate + Ammonia (R00256, EC 6.3.5.5). Catalysed by carbamoyl-phosphate synthase large subunit: PUNSTDRAFT_105826; carbamoyl-phosphate synthase small subunit: PUNSTDRAFT_141685; carbamoyl-phosphate synthase / aspartate carbamoyltransferase: PUNSTDRAFT_90646.
L-Glutamine => Carbamoyl phosphate. 2 ATP + L-Glutamine + HCO3- + H2O <=> 2 ADP + Orthophosphate + L-Glutamate + Carbamoyl phosphate (R00575, EC 6.3.5.5). Catalysed by carbamoyl-phosphate synthase large subunit: PUNSTDRAFT_105826; carbamoyl-phosphate synthase small subunit: PUNSTDRAFT_141685; carbamoyl-phosphate synthase / aspartate carbamoyltransferase: PUNSTDRAFT_90646.
2-Oxoglutaramate => 2-Oxoglutarate. 2-Oxoglutaramate + H2O <=> 2-Oxoglutarate + Ammonia (R00269, EC 3.5.1.3). Catalysed by omega-amidase: PUNSTDRAFT_120926.
L-Glutamine => D-Glucosamine 6-phosphate. L-Glutamine + D-Fructose 6-phosphate <=> L-Glutamate + D-Glucosamine 6-phosphate (R00768, EC 2.6.1.16). Catalysed by glutamine---fructose-6-phosphate transaminase (isomerizing): PUNSTDRAFT_52786.
(S)-1-Pyrroline-5-carboxylate <=> L-Glutamate. (S)-1-Pyrroline-5-carboxylate + NAD+ + 2 H2O <=> L-Glutamate + NADH + H+ (R00707, EC 1.2.1.88). Catalysed by 1-pyrroline-5-carboxylate dehydrogenase: PUNSTDRAFT_101032.
(S)-1-Pyrroline-5-carboxylate <=> L-Glutamate. (S)-1-Pyrroline-5-carboxylate + NADP+ + 2 H2O <=> L-Glutamate + NADPH + H+ (R00708, EC 1.2.1.88). Catalysed by 1-pyrroline-5-carboxylate dehydrogenase: PUNSTDRAFT_101032.
L-Alanine <=> Pyruvate. L-Alanine + 2-Oxoglutarate <=> Pyruvate + L-Glutamate (R00258, EC 2.6.1.2). Catalysed by alanine transaminase: PUNSTDRAFT_56494.
L-Alanine => Pyruvate. L-Alanine + Glyoxylate <=> Pyruvate + Glycine (R00369, EC 2.6.1.44). Catalysed by alanine-glyoxylate transaminase / serine-glyoxylate transaminase / serine-pyruvate transaminase: PUNSTDRAFT_54445.
2-Oxosuccinamate => Oxaloacetate. 2-Oxosuccinamate + H2O <=> Oxaloacetate + Ammonia (R00348, EC 3.5.1.3). Catalysed by omega-amidase: PUNSTDRAFT_120926.
L-Aspartate <=> Oxaloacetate. L-Aspartate + 2-Oxoglutarate <=> Oxaloacetate + L-Glutamate (R00355, EC 2.6.1.1). Catalysed by aspartate aminotransferase, cytoplasmic: PUNSTDRAFT_89826; aspartate aminotransferase, mitochondrial: PUNSTDRAFT_109873.
L-Asparagine => L-Aspartate. L-Asparagine + H2O <=> L-Aspartate + Ammonia (R00485, EC 3.5.1.1). Catalysed by L-asparaginase / beta-aspartyl-peptidase: PUNSTDRAFT_50440.
L-Aspartate <=> L-Asparagine. ATP + L-Aspartate + L-Glutamine + H2O <=> AMP + Diphosphate + L-Asparagine + L-Glutamate (R00578, EC 6.3.5.4). Catalysed by asparagine synthase (glutamine-hydrolysing): PUNSTDRAFT_121573.
L-Aspartate => N6-(1,2-Dicarboxyethyl)-AMP. GTP + IMP + L-Aspartate <=> GDP + Orthophosphate + N6-(1,2-Dicarboxyethyl)-AMP (R01135, EC 6.3.4.4). Catalysed by adenylosuccinate synthase: PUNSTDRAFT_135682.
N6-(1,2-Dicarboxyethyl)-AMP => Fumarate. N6-(1,2-Dicarboxyethyl)-AMP <=> Fumarate + AMP (R01083, EC 4.3.2.2). Catalysed by adenylosuccinate lyase: PUNSTDRAFT_115709.
L-Aspartate => N-Carbamoyl-L-aspartate. Carbamoyl phosphate + L-Aspartate <=> Orthophosphate + N-Carbamoyl-L-aspartate (R01397, EC 2.1.3.2). Catalysed by carbamoyl-phosphate synthase / aspartate carbamoyltransferase: PUNSTDRAFT_90646.
L-Aspartate => N-(L-Arginino)succinate. ATP + L-Citrulline + L-Aspartate <=> AMP + Diphosphate + N-(L-Arginino)succinate (R01954, EC 6.3.4.5). Catalysed by argininosuccinate synthase: PUNSTDRAFT_51725.
N-(L-Arginino)succinate => Fumarate. N-(L-Arginino)succinate <=> Fumarate + L-Arginine (R01086, EC 4.3.2.1). Catalysed by argininosuccinate lyase: PUNSTDRAFT_105239.

## Modules complete in this genome
GABA (gamma-Aminobutyrate) shunt (M00027)
